methylerythritol phosphate pathway II

Organism: Eucalyptus grandis
Source: EgrandisCyc enzyme list, placed on PMN pathways by enzyme name (computationally predicted pathway/genome database)

Reactions in order:
1. H+ + pyruvate + D-glyceraldehyde 3-phosphate => 1-deoxy-D-xylulose 5-phosphate + CO2 (EC 2.2.1.7; DXS-RXN)
   enzyme: 1-deoxy-D-xylulose-5-phosphate synthase, encoded by Eucgr.H03664, Eucgr.I00566, Eucgr.C01793
2. 1-deoxy-D-xylulose 5-phosphate + NADPH + H+ => 2-C-methyl-D-erythritol 4-phosphate + NADP+ (EC 1.1.1.267; DXPREDISOM-RXN)
   enzyme: 1-deoxy-D-xylulose 5-phosphate reductoisomerase, encoded by Eucgr.B00316
3. H+ + 2-C-methyl-D-erythritol 4-phosphate + CTP => 4-(cytidine 5'-diphospho)-2-C-methyl-D-erythritol + diphosphate (EC 2.7.7.60; 2.7.7.60-RXN)
   enzyme: 2-C-methyl-D-erythritol 4-phosphate cytidylyltransferase, encoded by Eucgr.I02806
4. 4-(cytidine 5'-diphospho)-2-C-methyl-D-erythritol + ATP => H+ + 2-phospho-4-(cytidine 5'-diphospho)-2-C-methyl-D-erythritol + ADP (EC 2.7.1.148; 2.7.1.148-RXN)
   enzyme: 4-(cytidine 5'-diphospho)-2-C-methyl-D-erythritol kinase, encoded by Eucgr.J00662
5. 2-phospho-4-(cytidine 5'-diphospho)-2-C-methyl-D-erythritol => 2-C-methyl-D-erythritol-2,4-cyclodiphosphate + CMP (EC 4.6.1.12; RXN0-302)
   enzyme: 2-C-methyl-D-erythritol 2,4-cyclodiphosphate synthase, encoded by Eucgr.L03318, Eucgr.E00780
6. 2-C-methyl-D-erythritol-2,4-cyclodiphosphate + 2 reduced ferredoxin [iron-sulfur] cluster + H+ => (E)-4-hydroxy-3-methylbut-2-en-1-yl diphosphate + 2 oxidized ferredoxin [iron-sulfur] cluster + H2O (EC 1.17.7.1; RXN0-882)
   enzyme: 4-hydroxy-3-methylbut-2-en-1-yl diphosphate synthase, encoded by Eucgr.B02495
7. (E)-4-hydroxy-3-methylbut-2-en-1-yl diphosphate + 2 reduced ferredoxin [iron-sulfur] cluster + 2 H+ => 3-methylbut-3-en-1-yl diphosphate + 2 oxidized ferredoxin [iron-sulfur] cluster + H2O (EC 1.17.7.4; ISPH2-RXN)
   enzyme: isopentenyl-diphosphate:NAD(P)+ oxidoreductase, encoded by Eucgr.I01241, Eucgr.C00644
8. 3-methylbut-3-en-1-yl diphosphate <=> prenyl diphosphate (EC 5.3.3.2; IPPISOM-RXN)
   enzyme: isopentenyl-diphosphate Delta-isomerase, encoded by Eucgr.H01393, Eucgr.A01783
9. (E)-4-hydroxy-3-methylbut-2-en-1-yl diphosphate + 2 reduced ferredoxin [iron-sulfur] cluster + 2 H+ => prenyl diphosphate + 2 oxidized ferredoxin [iron-sulfur] cluster + H2O (EC 1.17.7.4; RXN0-884)
   enzyme: dimethylallyl-diphosphate:NAD(P)+ oxidoreductase, encoded by Eucgr.I01241, Eucgr.C00644
   follows step 6

Genes (13): Eucgr.H03664, Eucgr.I00566, Eucgr.C01793, Eucgr.B00316, Eucgr.I02806, Eucgr.J00662, Eucgr.L03318, Eucgr.E00780, Eucgr.B02495, Eucgr.I01241, Eucgr.C00644, Eucgr.H01393, Eucgr.A01783

Identifier: PWY-7560
Synonyms: nonmevalonate isopentenyl diphosphate biosynthesis; methylerythritol phosphate degradation; MEP degradation; deoxyxylulose phosphate pathway; DOXP pathway; Rohmer pathway; isopentenyl diphosphate biosynthesis -- mevalonate-independent; nonmevalonate isoprenoid pathway; MEP pathway
Pathway class: Methylerythritol Phosphate Pathways
Linked pathways: pyruvate -> Glycolysis; D-glyceraldehyde 3-phosphate -> Glycolysis; 3-methylbut-3-en-1-yl diphosphate -> geranyl diphosphate biosynthesis -> Polyprenyl Biosynthesis
Evidence in the reference record: computational

Summary (from the reference record of this pathway):
General Background The biosynthesis of isopentenyl diphosphate (IPP) can occur via two distinct routes: the mevalonate pathway I (MVA pathway) and the methylerythritol phosphate pathway I (MEP pathway, this pathway) [PMID 11078528]. In the former, IPP is synthesized from the condensation of three acetyl-CoA molecules; in the MEP pathway IPP is synthesized via the condensation of pyruvate and D-glyceraldehyde 3-phosphate. For many years, the MVA pathway was considered to be the sole source of IPP in all living organisms. However, several inconsistencies led to the discovery of the MEP pathway in bacteria and plants. In plants the MVA pathway is located in the cytosol whilst the MEP pathway is found in plastids. The MEP pathway is present in most eubacteria, unicellular green algae, the chloroplasts of phototrophic organisms and some unicellular eukaryotes related to photosynthetic phyla, such as the Plasmodium parasites [PMID 15473867]. About This Pathway Isopentenyl diphosphate (IPP) and its isomer dimethylallyl diphosphate (DMAPP) are the fundamental units in isoprenoid biosynthesis. Both are produced from D-glyceraldehyde 3-phosphate and pyruvate via this pathway. D-glyceraldehyde-3-phosphate and pyruvate are initially combined to yield 1-deoxy-D-xylulose 5-phosphate (DOXP). DOXP is then rearranged and reduced to generate the pathway's namesake compound, 2-C-methyl-D-erythritol 4-phosphate (MEP). Interestingly, two rather different enzymes, that share no sequence homology, are able to catalyze this reaction - the DXR enzymes, and the DRL (DXR-like) enzymes [PMID 20660776]. In the third reaction MEP is converted into 4-(cytidine 5'-diphospho)-2-C-methyl-D-erythritol, which is subsequently phosphorylated at the 2 position hydroxy group, yielding 2-phospho-4-(cytidine 5'-diphospho)-2-C-methyl-D-erythritol. This product is then converted into 2-C-methyl-D-erythritol-2,4-cyclodiphosphate. Subsequently, it is reduced to generate 1-hydroxy-2-methyl-2-(E)-butenyl 4-diphosphate [PMID 12198182]. This diphosphate compound is converted by a single enzyme into a 5-6:1 ratio of IPP and DMAPP in the final step. In Escherichia coli this ratio is subsequently adjusted to 3:7 by isopentenyl diphosphate isomerase. IPP and DMAPP serve as the basic building blocks of polyisoprenoid biosynthesis. The difference between this pathway variant and the bacterial variant described in methylerythritol phosphate pathway I is the conversion of 1-hydroxy-2-methyl-2-(E)-butenyl 4-diphosphate to 2-C-methyl-D-erythritol-2,4-cyclodiphosphate. In this variant, that enzyme utilizes ferredoxin as the electron donor (EC 1.17.7.1, (E)-4-hydroxy-3-methylbut-2-enyl-diphosphate synthase (ferredoxin)), while in the other variant the enzyme utilizes flavodoxin (EC-1.17.7.b). This pathway, which is not present in humans, is involved in production of phosphate-containing antigens recognized by γ-δ T lymphocytes [PMID 11675382].
